A KEGG organism pathway
Organism: Lacipirellula parvula (Prokaryotes > Bacteria > Planctomycetota > Lacipirellula)
The steps and any description are KEGG's general ones. This genome's genes are matched to them by orthology.

Reaction sequence 1 (genes listed for only part of it)
1) Pyruvate => (R)-2-Methylmalate. Reaction R07399. No gene is listed for this step.
2) (R)-2-Methylmalate <=> 2-Methylmaleate. (R)-2-Methylmalate <=> 2-Methylmaleate + H2O (R03896, EC 4.2.1.35). Catalysed by 3-isopropylmalate/(R)-2-methylmalate dehydratase large subunit: PLANPX_4904; 3-isopropylmalate/(R)-2-methylmalate dehydratase small subunit: PLANPX_4905.
3) 2-Methylmaleate <=> D-erythro-3-Methylmalate. 2-Methylmaleate + H2O <=> D-erythro-3-Methylmalate (R03898, EC 4.2.1.35). Catalysed by 3-isopropylmalate/(R)-2-methylmalate dehydratase large subunit: PLANPX_4904; 3-isopropylmalate/(R)-2-methylmalate dehydratase small subunit: PLANPX_4905.
4) D-erythro-3-Methylmalate <=> 2-Oxobutanoate. 2-Oxobutanoate + CO2 + NADH + H+ <=> D-erythro-3-Methylmalate + NAD+ (R00994, EC 1.1.1.85). Catalysed by 3-isopropylmalate dehydrogenase: PLANPX_0505.

Further reactions
* Pyruvate => (S)-2-Acetolactate. (S)-2-Acetolactate + CO2 <=> 2 Pyruvate (R00226, EC 2.2.1.6). Catalysed by acetolactate synthase I/II/III large subunit: PLANPX_0567; acetolactate synthase I/III small subunit: PLANPX_6163.
* (S)-2-Acetolactate => (R)-Acetoin. (S)-2-Acetolactate <=> (R)-Acetoin + CO2 (R02948, EC 4.1.1.5). Catalysed by acetolactate decarboxylase: PLANPX_2163.
* Itaconate <=> Itaconyl-CoA. ATP + Itaconate + CoA <=> ADP + Orthophosphate + Itaconyl-CoA (R02404, EC 6.2.1.5). Catalysed by succinyl-CoA synthetase alpha subunit: PLANPX_2631; succinyl-CoA synthetase beta subunit: PLANPX_2630.

The pathway described above: C5-Branched dibasic acid metabolism - Lacipirellula parvula
KEGG pathway lpav00660
Class: Metabolism > Carbohydrate metabolism
